AGORA2 Anaerosalibacter massiliensis ND1: Nucleotide salvage pathway
Organism: Anaerosalibacter massiliensis ND1
4 reactions and 5 genes.

1. Adenine Phosphoribosyltransferase, EC 2.4.2.7, 2.4.2.8
   Adenine + 5-Phospho-alpha-D-ribose 1-diphosphate → AMP + Diphosphate  (cytosol)
   Genes: BN1059_RS05075

2. Guanine Phosphoribosyltransferase, EC 2.4.2.22, 2.4.2.7, 2.4.2.8
   Guanine + 5-Phospho-alpha-D-ribose 1-diphosphate → GMP + Diphosphate  (cytosol)
   Genes: BN1059_RS14845 or BN1059_RS07575

3. Hypoxanthine Phosphoribosyltransferase (Hypoxanthine), EC 2.4.2.8
   Hypoxanthine + 5-Phospho-alpha-D-ribose 1-diphosphate → IMP + Diphosphate  (cytosol)
   Genes: BN1059_RS07575 or BN1059_RS14845

4. uracil phosphoribosyltransferase, EC 2.4.2.9
   5-Phospho-alpha-D-ribose 1-diphosphate + uracil → Diphosphate + UMP  (cytosol)
   Genes: (BN1059_RS11165 or BN1059_RS01910) and BN1059_RS11165

Genes: BN1059_RS05075, BN1059_RS14845, BN1059_RS07575, BN1059_RS11165, BN1059_RS01910